A KEGG organism pathway
Organism: Dendroctonus ponderosae (mountain pine beetle) (Eukaryotes > Animals > Insects > Coleoptera)
The steps and any description are KEGG's general ones. This genome's genes are matched to them by orthology.

## Reaction sequence 1
(1) Pyruvate + Thiamin diphosphate => 2-(alpha-Hydroxyethyl)thiamine diphosphate. Pyruvate + Thiamin diphosphate <=> 2-(alpha-Hydroxyethyl)thiamine diphosphate + CO2 (R00014, EC 1.2.4.1). Catalysed by pyruvate dehydrogenase E1 component subunit alpha: 109535401, 109546449; pyruvate dehydrogenase E1 component subunit beta: Pdhb (109543900).
(2) 2-(alpha-Hydroxyethyl)thiamine diphosphate + Enzyme N6-(lipoyl)lysine <=> [Dihydrolipoyllysine-residue acetyltransferase] S-acetyldihydrolipoyllysine + Thiamin diphosphate (R03270, EC 1.2.4.1). Catalysed by pyruvate dehydrogenase E1 component subunit alpha: 109535401, 109546449; pyruvate dehydrogenase E1 component subunit beta: Pdhb.
(3) [Dihydrolipoyllysine-residue acetyltransferase] S-acetyldihydrolipoyllysine <=> Acetyl-CoA + Enzyme N6-(dihydrolipoyl)lysine. Acetyl-CoA + Enzyme N6-(dihydrolipoyl)lysine <=> CoA + [Dihydrolipoyllysine-residue acetyltransferase] S-acetyldihydrolipoyllysine (R02569, EC 2.3.1.12). Catalysed by pyruvate dehydrogenase E2 component (dihydrolipoyllysine-residue acetyltransferase): 109544598.
- Alternative to steps 1-3: Pyruvate => Acetyl-CoA. Pyruvate + CoA + NAD+ <=> Acetyl-CoA + CO2 + NADH + H+ (R00209, EC 1.2.1.104). Catalysed by pyruvate dehydrogenase E1 component subunit alpha: 109535401, 109546449; pyruvate dehydrogenase E1 component subunit beta: Pdhb; dihydrolipoyl dehydrogenase: 109543161; pyruvate dehydrogenase E2 component (dihydrolipoyllysine-residue acetyltransferase): 109544598.
(4) Enzyme N6-(dihydrolipoyl)lysine <=> Enzyme N6-(lipoyl)lysine. Enzyme N6-(dihydrolipoyl)lysine + NAD+ <=> Enzyme N6-(lipoyl)lysine + NADH + H+ (R07618, EC 1.8.1.4). Catalysed by dihydrolipoyl dehydrogenase: 109543161.

## Further reactions
- (S)-Malate <=> Pyruvate + CO2. (S)-Malate + NADP+ <=> Pyruvate + CO2 + NADPH + H+ (R00216, EC 1.1.1.40). Catalysed by malate dehydrogenase (oxaloacetate-decarboxylating)(NADP+): Men-b (109540415), 109541249.
- Oxaloacetate <=> (S)-Malate. (S)-Malate + NAD+ <=> Oxaloacetate + NADH + H+ (R00342, EC 1.1.1.37). Catalysed by malate dehydrogenase: Mdh1 (109544302); malate dehydrogenase: 109535074, 109535207, 109535522, 109544642, Mdh2 (109546794).
- Phosphoenolpyruvate => Pyruvate. ATP + Pyruvate <=> ADP + Phosphoenolpyruvate (R00200, EC 2.7.1.40). Catalysed by pyruvate kinase: 109542831, 109544694.
- Acetyl phosphate => Acetate. Acetyl phosphate + H2O <=> Acetate + Orthophosphate (R00317, EC 3.6.1.7). Catalysed by acylphosphatase: 109540266.
- Acetate <=> Acetyl adenylate. ATP + Acetate <=> Diphosphate + Acetyl adenylate (R00316, EC 6.2.1.1). Catalysed by acetyl-CoA synthetase: 109541836, AcCoAS (109541837).
- Acetyl adenylate <=> Acetyl-CoA. Acetyl adenylate + CoA <=> AMP + Acetyl-CoA (R00236, EC 6.2.1.1). Catalysed by acetyl-CoA synthetase: 109541836, AcCoAS.
- Acetyl-CoA => Acetoacetyl-CoA. 2 Acetyl-CoA <=> CoA + Acetoacetyl-CoA (R00238, EC 2.3.1.9). Catalysed by acetyl-CoA C-acetyltransferase: Acat2 (109533848), Acat1 (109540574).
- Pyruvate => Oxaloacetate. ATP + Pyruvate + HCO3- <=> ADP + Orthophosphate + Oxaloacetate (R00344, EC 6.4.1.1). Catalysed by pyruvate carboxylase: 109533042.
- Acetyl-CoA => Malonyl-CoA. ATP + Acetyl-CoA + HCO3- <=> ADP + Orthophosphate + Malonyl-CoA (R00742, EC 6.4.1.2). Catalysed by acetyl-CoA carboxylase / biotin carboxylase 1: 109537075.
- Phosphoenolpyruvate => Pyruvate. Nucleoside triphosphate + Pyruvate <=> NDP + Phosphoenolpyruvate (R02320, EC 2.7.1.40). Catalysed by pyruvate kinase: 109542831, 109544694.
- Oxaloacetate <=> Phosphoenolpyruvate. GTP + Oxaloacetate <=> GDP + Phosphoenolpyruvate + CO2 (R00431, EC 4.1.1.32). Catalysed by phosphoenolpyruvate carboxykinase (GTP): 109533666.
- Oxaloacetate <=> Phosphoenolpyruvate. ITP + Oxaloacetate <=> IDP + Phosphoenolpyruvate + CO2 (R00726, EC 4.1.1.32). Catalysed by phosphoenolpyruvate carboxykinase (GTP): 109533666.
- (S)-Malate <=> Fumarate. (S)-Malate <=> Fumarate + H2O (R01082, EC 4.2.1.2). Catalysed by fumarate hydratase, class II: 109546688.
- (S)-Lactate <=> Pyruvate. (S)-Lactate + NAD+ <=> Pyruvate + NADH + H+ (R00703, EC 1.1.1.27). Catalysed by L-lactate dehydrogenase: 109533433, 109544880, 109544921.
- Ethanol <=> Acetaldehyde. Ethanol + NADP+ <=> Acetaldehyde + NADPH + H+ (R00746, EC 1.1.1.2). Catalysed by alcohol dehydrogenase (NADP+): 109538143, 109544196, 109545183, 109545700.
- Acetaldehyde <=> Acetate. Acetaldehyde + NAD+ + H2O <=> Acetate + NADH + H+ (R00710, EC 1.2.1.3). Catalysed by aldehyde dehydrogenase (NAD+): 109538341, 109543090, 109544599, 125504277; aldehyde dehydrogenase family 7 member A1: Aldh7A1 (109541213).
- Ethanol <=> Acetaldehyde. Ethanol + NAD+ <=> Acetaldehyde + NADH + H+ (R00754, EC 1.1.1.1). Catalysed by S-(hydroxymethyl)glutathione dehydrogenase / alcohol dehydrogenase: Fdh (109537737).
- (R)-S-Lactoylglutathione => (R)-Lactate. (R)-S-Lactoylglutathione + H2O <=> Glutathione + (R)-Lactate (R01736, EC 3.1.2.6). Catalysed by hydroxyacylglutathione hydrolase: 109541356.
- (R)-Lactaldehyde <=> Methylglyoxal. (R)-Lactaldehyde + NAD+ <=> Methylglyoxal + NADH + H+ (R02527, EC 1.1.1.79). Catalysed by glyoxylate/hydroxypyruvate reductase: 109536909, 109545267.

## Other genes on the map
- 109545483: fumarylacetoacetate hydrolase domain-containing protein 2 [K29029; EC 5.3.2.2]

## Compounds on the reference map, across all species
Pyruvate; Acetyl-CoA; Acetate; Oxaloacetate; Succinate; Formate; Thiamin diphosphate; Phosphoenolpyruvate; Malonyl-CoA; Acetaldehyde; Fumarate; (S)-Malate; (S)-Lactate; Acetyl phosphate; (R)-Lactate; Acetoacetyl-CoA; (S)-Lactaldehyde; Ethanol; Methylglyoxal; (R)-Lactaldehyde; (R)-2-Hydroxybutane-1,2,4-tricarboxylate; (R)-2-Ethylmalate; alpha-Isopropylmalate; Acetylenedicarboxylate; (R)-S-Lactoylglutathione; 2-Hydroxyethylenedicarboxylate; 2-(alpha-Hydroxyethyl)thiamine diphosphate; Acetyl adenylate; 2-Propylmalate; Enzyme N6-(lipoyl)lysine; Enzyme N6-(dihydrolipoyl)lysine; [Dihydrolipoyllysine-residue acetyltransferase] S-acetyldihydrolipoyllysine

Name of this pathway: Pyruvate metabolism - Dendroctonus ponderosae (mountain pine beetle)
KEGG pathway dpa00620
Class: Metabolism > Carbohydrate metabolism

## Modules complete in this genome
- Pyruvate oxidation, pyruvate => acetyl-CoA (M00307)

## Related pathways
- Glycolysis / Gluconeogenesis; Citrate cycle (TCA cycle); Fatty acid biosynthesis; Alanine, aspartate and glutamate metabolism; Glycine, serine and threonine metabolism; Valine, leucine and isoleucine biosynthesis; Glyoxylate and dicarboxylate metabolism; Propanoate metabolism; Butanoate metabolism; Nicotinate and nicotinamide metabolism
